Proteasomal Pup-dependent pathway in Actinacidiphila guanduensis

Class: Protein degradation. Proteins placed by automatic annotation (unreviewed entries).

Other members. Genes: pafA (SAMN05216259_111167, A0A1H0LCR6), prcB (SAMN05216259_111171, A0A1H0LD36), prcA (SAMN05216259_111170, A0A1H0LD45), pup (SAMN05216259_111172, A0A1H0LDV9)
